Organism: Brevinema andersonii. Proteins placed by automatic annotation (unreviewed entries).

Sub-pathway: L-seryl-tRNA(Sec) from L-serine and tRNA(Sec)
Step 1 of 1: serine--tRNA ligase (EC 6.1.1.11). Genes: serS (SAMN02745150_00437, A0A1I1DEV5)
  tRNA(Ser) + L-serine + ATP = L-seryl-tRNA(Ser) + AMP + diphosphate + H(+) [RHEA:12292]
  tRNA(Sec) + L-serine + ATP = L-seryl-tRNA(Sec) + AMP + diphosphate + H(+) [RHEA:42580]

Pathway: selenocysteinyl-tRNA(Sec) biosynthesis (aminoacyl-trna biosynthesis) in Brevinema andersonii.
